S-adenosyl-L-methionine biosynthesis in Marinomonas fungiae

Class: Amino-acid biosynthesis. Proteins placed by automatic annotation (unreviewed entries).

Sub-pathway: S-adenosyl-L-methionine from L-methionine
Step 1 of 1: methionine adenosyltransferase (EC 2.5.1.6). Genes: metK (Ga0061065_11555, A0A0K6ISQ4)
  L-methionine + ATP + H2O = S-adenosyl-L-methionine + phosphate + diphosphate [RHEA:21080]
